Ribosome 50S subunit in Aestuariispira ectoiniformans SWCN16

Genome GCF_025136295.1 (Alphaproteobacteria); 32 of 33 orthologous groups present.

- RplA, Ribosomal protein L1 (COG0081): IF205_RS16275 (WP_259780412.1, 233 aa)
- RplB, Ribosomal protein L2 (COG0090): IF205_RS16205 (WP_259780398.1, 276 aa)
- RplC, Ribosomal protein L3 (COG0087): IF205_RS16220 (WP_259780401.1, 247 aa)
- RplD, Ribosomal protein L4 (COG0088): IF205_RS16215 (WP_259780400.1, 206 aa)
- RplE, Ribosomal protein L5 (COG0094): IF205_RS16160 (WP_259780389.1, 185 aa)
- RplF, Ribosomal protein L6P/L9E (COG0097): IF205_RS16145 (WP_259780386.1, 180 aa)
- RplI, Ribosomal protein L9 (COG0359): IF205_RS15150 (WP_259780193.1, 211 aa)
- RplJ, Ribosomal protein L10 (COG0244): IF205_RS16270 (WP_259780411.1, 169 aa)
- RplK, Ribosomal protein L11 (COG0080): IF205_RS16280 (WP_259780413.1, 142 aa)
- RplL, Ribosomal protein L7/L12 (COG0222): IF205_RS16265 (WP_259780410.1, 125 aa)
- RplM, Ribosomal protein L13 (COG0102): IF205_RS12050 (WP_259779614.1, 153 aa)
- RplN, Ribosomal protein L14 (COG0093): IF205_RS16170 (WP_259780391.1, 122 aa)
- RplO, Ribosomal protein L15 (COG0200): IF205_RS16125 (WP_259780382.1, 176 aa)
- RplP, Ribosomal protein L16/L10AE (COG0197): IF205_RS16185 (WP_259780394.1, 139 aa)
- RplQ, Ribosomal protein L17 (COG0203): IF205_RS16095 (WP_259780377.1, 142 aa)
- RplR, Ribosomal protein L18 (COG0256): IF205_RS16140 (WP_259780385.1, 120 aa)
- RplS, Ribosomal protein L19 (COG0335): IF205_RS06575 (WP_259782496.1, 126 aa)
- RplT, Ribosomal protein L20 (COG0292): IF205_RS01475 (WP_259781513.1, 118 aa)
- RplV, Ribosomal protein L22 (COG0091): IF205_RS16195 (WP_259780396.1, 126 aa)
- RplW, Ribosomal protein L23 (COG0089): IF205_RS16210 (WP_259780399.1, 107 aa)
- RplX, Ribosomal protein L24 (COG0198): IF205_RS16165 (WP_259780390.1, 105 aa)
- RplY, Ribosomal protein L25 (general stress protein Ctc) (COG1825): IF205_RS18840 (WP_259780898.1, 222 aa)
- RpmA, Ribosomal protein L27 (COG0211): IF205_RS07120 (WP_259782595.1, 88 aa)
- RpmB, Ribosomal protein L28 (COG0227): IF205_RS18520 (WP_259780837.1, 97 aa)
- RpmC, Ribosomal protein L29 (COG0255): IF205_RS16180 (WP_259780393.1, 66 aa)
- RpmD, Ribosomal protein L30/L7E (COG1841): IF205_RS16130 (WP_259780383.1, 62 aa)
- RpmE, Ribosomal protein L31 (COG0254): IF205_RS07990 (WP_259782764.1, 73 aa)
- RpmF, Ribosomal protein L32 (COG0333): IF205_RS12440 (WP_259779686.1, 59 aa)
- RpmG, Ribosomal protein L33 (COG0267): IF205_RS14330 (WP_259780040.1, 55 aa)
- RpmH, Ribosomal protein L34 (COG0230): IF205_RS01010 (WP_259781425.1, 44 aa)
- RpmI, Ribosomal protein L35 (COG0291): IF205_RS01480 (WP_259781514.1, 65 aa)
- RpmJ, Ribosomal protein L36 (COG0257): IF205_RS07860 (WP_115936980.1, 41 aa)
Not found in this genome: RplU (COG0261)
